MapMan bin: Protein translocation > mitochondrion > outer mitochondrion membrane SAM insertion system > component SAM/Tob55
Species: Fragaria vesca
Database: MapMan bin assignment (PLAZA 5.0)
Identifier: 23.2.2.1
Parent bin: Protein translocation > mitochondrion > outer mitochondrion membrane SAM insertion system

Genes assigned to this bin (1):
- FvH4_7g24890
